Organism: Marchantia polymorpha
Source: MapMan bin assignment (MapMan store resource 538)

Pre-assembly (14):
mapoly0048s0062 mapoly0029s0047 mapoly0064s0006 mapoly0007s0201 mapoly0056s0054 mapoly0096s0067 mapoly0027s0070 mapoly0019s0088 mapoly0152s0016 mapoly0030s0033 mapoly0079s0001 mapoly0040s0060 mapoly0088s0063 mapoly0005s0096

Transamidase complex (6):
mapoly0001s0316, mapoly0008s0195, mapoly0045s0104, mapoly0069s0027, mapoly0092s0030, mapoly0173s0012

Remodeling (1):
mapoly0048s0109

MapMan bin: Protein modification > lipidation > glycophosphatidylinositol (GPI) anchor addition
Identifier: 18.3.4
Parent bin: Protein modification > lipidation
Child terms with annotated genes: Protein modification > lipidation > glycophosphatidylinositol (GPI) anchor addition > GPI pre-assembly (14); Protein modification > lipidation > glycophosphatidylinositol (GPI) anchor addition > GPI transamidase complex (6); Protein modification > lipidation > glycophosphatidylinositol (GPI) anchor addition > GPI remodeling (1)
